Organism: Gossypium darwinii. Proteins placed by automatic annotation (unreviewed entries).

Sub-pathway: N-acetyl-alpha-D-glucosamine 1-phosphate from alpha-D-glucosamine 6-phosphate (route I)
Step 1 of 2: glucosamine-phosphate N-acetyltransferase (EC 2.3.1.4). Genes: ES288_D01G164800v1 (A0A5D2DQL3), ES288_A01G155800v1 (A0A5D2HND9)
  D-glucosamine 6-phosphate + acetyl-CoA = N-acetyl-D-glucosamine 6-phosphate + CoA + H(+) [RHEA:10292]
Step 2 of 2: phosphoacetylglucosamine mutase (EC 5.4.2.3). Genes: ES288_D01G047000v1 (A0A5D2DKG2), ES288_A01G044300v1 (A0A5D2HKC9)
  N-acetyl-alpha-D-glucosamine 1-phosphate = N-acetyl-D-glucosamine 6-phosphate [RHEA:23804]

Not placed at a step:
Other members. Genes: ES288_D11G055700v1 (A0A5D2AHE0), ES288_D10G186900v1 (A0A5D2B006), ES288_D05G308300v1 (A0A5D2CPW2), ES288_A05G301200v1 (A0A5D2GN09)

Pathway: UDP-N-acetyl-alpha-D-glucosamine biosynthesis (nucleotide-sugar biosynthesis) in Gossypium darwinii.
